D-alanine biosynthesis in Nitrincola lacisaponensis

Class: Amino-acid biosynthesis. Proteins placed by automatic annotation (unreviewed entries).

Sub-pathway: D-alanine from L-alanine
Step 1 of 1: alanine racemase (EC 5.1.1.1). Genes: ADINL_2053 (A0A063XZP3)
  L-alanine = D-alanine [RHEA:20249]
